Ubiquinone biosynthesis in Ehrlichia ruminantium str. Welgevonden

Class: Cofactor biosynthesis. Proteins placed by automatic annotation (unreviewed entries).

Member: 4-hydroxybenzoate polyprenyltransferase (EC 2.5.1.39). Genes: ubiA (ERWE_CDS_06080, A0A0H3M8R5)
  all-trans-octaprenyl diphosphate + 4-hydroxybenzoate = 4-hydroxy-3-(all-trans-octaprenyl)benzoate + diphosphate [RHEA:27782]
Member: 2-methoxy-6-polyprenyl-1,4-benzoquinol methylase (EC 2.1.1.201); demethylmenaquinone methyltransferase (EC 2.1.1.163). Genes: ubiE (ERWE_CDS_08130, A0A0H3M1Y7)
  a 2-methoxy-6-(all-trans-polyprenyl)benzene-1,4-diol + S-adenosyl-L-methionine = a 5-methoxy-2-methyl-3-(all-trans-polyprenyl)benzene-1,4-diol + S-adenosyl-L-homocysteine + H(+) [RHEA:28286]
  a 2-demethylmenaquinol + S-adenosyl-L-methionine = a menaquinol + S-adenosyl-L-homocysteine + H(+) [RHEA:42640]
Member: 3-demethylubiquinol 3-O-methyltransferase (EC 2.1.1.64); 2-polyprenyl-6-hydroxyphenol methylase (EC 2.1.1.222). Genes: ubiG (ERWE_CDS_04270, A0A0H3LZU0)
  a 3-demethylubiquinol + S-adenosyl-L-methionine = a ubiquinol + S-adenosyl-L-homocysteine + H(+) [RHEA:44380]
  a 3-(all-trans-polyprenyl)benzene-1,2-diol + S-adenosyl-L-methionine = a 2-methoxy-6-(all-trans-polyprenyl)phenol + S-adenosyl-L-homocysteine + H(+) [RHEA:31411]
Member: 3-demethoxyubiquinol 3-hydroxylase (EC 1.14.99.60). Genes: coq7 (ERWE_CDS_02240, A0A0H3M5G2)
  a 5-methoxy-2-methyl-3-(all-trans-polyprenyl)benzene-1,4-diol + AH2 + O2 = a 3-demethylubiquinol + A + H2O [RHEA:50908]
Other members. Genes: ubiB (ERWE_CDS_02630, A0A0H3M0V0), ERWE_CDS_09530 (A0A0H3M743)
